# Ribosome - Desulfosarcina alkanivorans
KEGG pathway dalk03010
Organism: Desulfosarcina alkanivorans (Prokaryotes > Bacteria > Thermodesulfobacteriota > Desulfosarcina)
Projected from a reference pathway through KEGG orthologs, so not all of it need apply to this organism.
Only part of this genome's gene assignments is listed here.
Class: Genetic Information Processing > Translation

[Genes]
  rplA (DSCA_21520): large subunit ribosomal protein L1 [K02863]
  rplJ (DSCA_21510): large subunit ribosomal protein L10 [K02864]
  rplK (DSCA_21530): large subunit ribosomal protein L11 [K02867]
  rplM (DSCA_63680): large subunit ribosomal protein L13 [K02871]
  rplN (DSCA_21330): large subunit ribosomal protein L14 [K02874]
  rplO (DSCA_21250): large subunit ribosomal protein L15 [K02876]
  rplP (DSCA_21360): large subunit ribosomal protein L16 [K02878]
  DSCA_21180: large subunit ribosomal protein L17 [K02879]
  rplR (DSCA_21280): large subunit ribosomal protein L18 [K02881]
  DSCA_57300: large subunit ribosomal protein L19 [K02884]
  rplB (DSCA_21400): large subunit ribosomal protein L2 [K02886]
  rplT (DSCA_30910): large subunit ribosomal protein L20 [K02887]
  rplU (DSCA_46580): large subunit ribosomal protein L21 [K02888]
  rplV (DSCA_21380): large subunit ribosomal protein L22 [K02890]
  rplW (DSCA_21410): large subunit ribosomal protein L23 [K02892]
  rplX (DSCA_21320): large subunit ribosomal protein L24 [K02895]
  rplY (DSCA_56490): large subunit ribosomal protein L25 [K02897]
  rpmA (DSCA_46590): large subunit ribosomal protein L27 [K02899]
  rpmB (DSCA_30550): large subunit ribosomal protein L28 [K02902]
  rpmC (DSCA_21350): large subunit ribosomal protein L29 [K02904]
  rplC (DSCA_21430): large subunit ribosomal protein L3 [K02906]
  rpmD (DSCA_21260): large subunit ribosomal protein L30 [K02907]
  rpmE (DSCA_64700): large subunit ribosomal protein L31 [K02909]
  rpmF (DSCA_30370): large subunit ribosomal protein L32 [K02911]
  rpmI (DSCA_30920): large subunit ribosomal protein L35 [K02916]
  rplD (DSCA_21420): large subunit ribosomal protein L4 [K02926]
  rplE (DSCA_21310): large subunit ribosomal protein L5 [K02931]
  rplF (DSCA_21290): large subunit ribosomal protein L6 [K02933]
  rplL (DSCA_21500): large subunit ribosomal protein L7/L12 [K02935]
  rplI (DSCA_00070): large subunit ribosomal protein L9 [K02939]
  rpsA_1 (DSCA_04910): small subunit ribosomal protein S1 [K02945]
  rpsA_2 (DSCA_33230): small subunit ribosomal protein S1 [K02945]
  rpsJ (DSCA_21440): small subunit ribosomal protein S10 [K02946]
  rpsK (DSCA_21210): small subunit ribosomal protein S11 [K02948]
  rpsL (DSCA_21470): small subunit ribosomal protein S12 [K02950]
  rpsM (DSCA_21220): small subunit ribosomal protein S13 [K02952]
  rpsO (DSCA_30800): small subunit ribosomal protein S15 [K02956]
  rpsP (DSCA_57250): small subunit ribosomal protein S16 [K02959]
  rpsQ (DSCA_21340): small subunit ribosomal protein S17 [K02961]
  DSCA_00090: small subunit ribosomal protein S18 [K02963]
  rpsS (DSCA_21390): small subunit ribosomal protein S19 [K02965]
  rpsB (DSCA_64730): small subunit ribosomal protein S2 [K02967]
  rpsT (DSCA_00760): small subunit ribosomal protein S20 [K02968]
  rpsC (DSCA_21370): small subunit ribosomal protein S3 [K02982]
  rpsD (DSCA_21200): small subunit ribosomal protein S4 [K02986]
  rpsE (DSCA_21270): small subunit ribosomal protein S5 [K02988]
  DSCA_00100: small subunit ribosomal protein S6 [K02990]
  rpsG (DSCA_21460): small subunit ribosomal protein S7 [K02992]
  rpsH (DSCA_21300): small subunit ribosomal protein S8 [K02994]
  rpsI (DSCA_63690): small subunit ribosomal protein S9 [K02996]
